N-acetylneuraminate metabolism in Streptomyces bauhiniae

Class: Amino-sugar metabolism. Proteins placed by automatic annotation (unreviewed entries).

Member: N-acylneuraminate cytidylyltransferase (EC 2.7.7.43). Genes: E5083_01815 (A0A4Z1DDN4)
  an N-acylneuraminate + CTP = a CMP-N-acyl-beta-neuraminate + diphosphate [RHEA:11344]
